A KEGG organism pathway
Organism: Aphis gossypii (cotton aphid) (Eukaryotes > Animals > Insects > other Insecta)
Genes are placed on KEGG's reference pathway by orthology. The organism may not use every step.

Reaction sequence 1:
1) Glycine => 5-Aminolevulinate. Succinyl-CoA + Glycine <=> 5-Aminolevulinate + CoA + CO2 (R00830, EC 2.3.1.37). Catalysed by 5-aminolevulinate synthase: Alas (114132457).
2) 5-Aminolevulinate => Porphobilinogen. 2 5-Aminolevulinate <=> Porphobilinogen + 2 H2O (R00036, EC 4.2.1.24). Catalysed by porphobilinogen synthase: 114119723.
3) Porphobilinogen => Hydroxymethylbilane. 4 Porphobilinogen + H2O <=> Hydroxymethylbilane + 4 Ammonia (R00084, EC 2.5.1.61). Catalysed by hydroxymethylbilane synthase: l(3)02640 (114130521).
4) Hydroxymethylbilane => Uroporphyrinogen III. Hydroxymethylbilane <=> Uroporphyrinogen III + H2O (R03165, EC 4.2.1.75). Catalysed by uroporphyrinogen-III synthase: 114123817.
5) Uroporphyrinogen III => Coproporphyrinogen III. Uroporphyrinogen III <=> Coproporphyrinogen III + 4 CO2 (R03197, EC 4.1.1.37). Catalysed by uroporphyrinogen decarboxylase: Urod (114122567).
6) Coproporphyrinogen III => Protoporphyrinogen IX. Coproporphyrinogen III + Oxygen <=> Protoporphyrinogen IX + 2 CO2 + 2 H2O (R03220, EC 1.3.3.3). Catalysed by coproporphyrinogen III oxidase: Coprox (114131467).
7) Protoporphyrinogen IX => Protoporphyrin. Protoporphyrinogen IX + 3 Oxygen <=> Protoporphyrin + 3 Hydrogen peroxide (R03222, EC 1.3.3.4). Catalysed by protoporphyrinogen/coproporphyrinogen III oxidase: Ppox (114119696).
8) Protoporphyrin => Heme. Protoporphyrin + Fe2+ <=> Heme + 2 H+ (R00310, EC 4.98.1.1). Catalysed by protoporphyrin/coproporphyrin ferrochelatase: FeCH (114124316).

Reaction sequence 2 (genes listed for only part of it):
1) L-Glutamyl-tRNA(Glu) => (S)-4-Amino-5-oxopentanoate. Reaction R04109. No gene is listed for this step.
2) (S)-4-Amino-5-oxopentanoate => 5-Aminolevulinate. Reaction R02272. No gene is listed for this step.
3) 5-Aminolevulinate => Porphobilinogen. Reaction R00036 (114119723), as in step 2 of reaction sequence 1.
4) Porphobilinogen => Hydroxymethylbilane. Reaction R00084 (l(3)02640), as in step 3 of reaction sequence 1.
5) Hydroxymethylbilane => Uroporphyrinogen III. Reaction R03165 (114123817), as in step 4 of reaction sequence 1.
6) Uroporphyrinogen III => Coproporphyrinogen III. Reaction R03197 (Urod), as in step 5 of reaction sequence 1.
7) Coproporphyrinogen III => Coproporphyrin III. Coproporphyrinogen III + 3 Oxygen <=> Coproporphyrin III + 3 Hydrogen peroxide (R04178, EC 1.3.3.15). Catalysed by protoporphyrinogen/coproporphyrinogen III oxidase: Ppox.
8) Coproporphyrin III => Fe-coproporphyrin III. Fe-coproporphyrin III + 2 H+ <=> Coproporphyrin III + Fe2+ (R11329, EC 4.99.1.9). Catalysed by protoporphyrin/coproporphyrin ferrochelatase: FeCH.
9) Fe-coproporphyrin III => Heme. Reaction R11522. No gene is listed for this step.

Further reactions:
L-Glutamate => L-Glutamyl-tRNA(Glu). tRNA(Glu) + L-Glutamate + ATP <=> L-Glutamyl-tRNA(Glu) + Diphosphate + AMP (R05578, EC 6.1.1.17). Catalysed by glutamyl-tRNA synthetase: GluRS-m (114122459); bifunctional glutamyl/prolyl-tRNA synthetase: 114123043, 114127485.
Uroporphyrinogen I => Coproporphyrinogen I. Uroporphyrinogen I <=> Coproporphyrinogen I + 4 CO2 (R04972, EC 4.1.1.37). Catalysed by uroporphyrinogen decarboxylase: Urod.
Heme <=> Biliverdin + Fe2+. Heme + 3 [Reduced NADPH---hemoprotein reductase] + 3 Oxygen <=> Biliverdin + CO + Fe2+ + 3 [Oxidized NADPH---hemoprotein reductase] + 3 H2O (R00311, EC 1.14.14.18). Catalysed by heme oxygenase 2: Ho (114130339).
Fe2+ => Fe3+. Oxygen + 4 Fe2+ + 4 H+ <=> 4 Fe3+ + 2 H2O (R00078, EC 1.16.3.1). Catalysed by ferritin heavy chain: Fer1HCH (114127725); frataxin: fh (114131426).
Biliverdin => Bilirubin. Bilirubin + NAD+ <=> Biliverdin + NADH + H+ (R02391, EC 1.3.1.24). Catalysed by biliverdin reductase / flavin reductase: 114130365.
Bilirubin => Bilirubin beta-diglucuronide. 2 UDP-glucuronate + Bilirubin <=> 2 UDP + Bilirubin beta-diglucuronide (R02389, EC 2.4.1.17). Catalysed by glucuronosyltransferase: 114119536, 114120693, 114120701, 114120702, 114121380, 114121630, 114121631, 114121644, 114122387, 114122658, 114122849, 114122858, 114122920, 114124293, 114124294, 114126348, 114126400, 114127051, 114127654, 114127696, 114127703, 114128001, 114128095, 114128955, 114129598, 114130208, 114130710, 126548838.
Bilirubin beta-diglucuronide => D-Urobilinogen. Bilirubin beta-diglucuronide + 2 H2O + 3 Reduced acceptor <=> D-Urobilinogen + 2 D-Glucuronate + 3 Acceptor (R04979, EC 3.2.1.31). Catalysed by beta-glucuronidase: 114123789, 114131923.
Biliverdin => Bilirubin. Bilirubin + NADP+ <=> Biliverdin + NADPH + H+ (R02393, EC 1.3.1.24). Catalysed by biliverdin reductase / flavin reductase: 114130365.
Heme => Cytochrome c. Cytochrome c <=> Apocytochrome c + Heme (R02480, EC 4.4.1.17). Catalysed by cytochrome c heme-lyase: 114119729.
Heme => Heme O. Heme + H2O + trans,trans-Farnesyl diphosphate <=> Heme O + Diphosphate (R07411, EC 2.5.1.141). Catalysed by heme o synthase: Cox10 (114129581).
Heme O => Heme A. Heme O + H2O + 2 Acceptor <=> Heme A + 2 Reduced acceptor (R07412, EC 1.17.99.9). Catalysed by heme a synthase: 114124095.

This pathway is Porphyrin metabolism - Aphis gossypii (cotton aphid).
KEGG pathway ags00860
Class: Metabolism > Metabolism of cofactors and vitamins

Modules complete in this genome:
Heme biosynthesis, animals and fungi, glycine => heme (M00868)
